Taurine and hypotaurine metabolism in Gibberella zeae (strain PH-1 / ATCC MYA-4620 / FGSC 9075 / NRRL 31084)
Subsystem of Path2Models BMID000000141470, a genome-scale metabolic model of Gibberella zeae (strain PH-1 / ATCC MYA-4620 / FGSC 9075 / NRRL 31084). It holds 7 reactions and 11 genes.
The model assigns no subsystems; reactions are grouped by the KEGG pathway of their KEGG reaction, so a group may be only a fragment of its pathway. Arrows are two-way because the pipeline did not curate directions.

- H2O + NAD(+) + L-glutamate ⇌ H(+) + NADH(2-) + NH4(+) + 2-oxoglutarate in the intracellular. L-glutamate:NAD+ oxidoreductase (deaminating) (EC 1.4.1.2, 1.4.1.3, 1.4.1.4), encoded by FG04117_1 or FG07174_1 or FG01433_1. KEGG R00243.
- H2O + L-alanine zwitterion + NAD(+) ⇌ H(+) + NADH(2-) + NH4(+) + pyruvate in the intracellular. L-Alanine:NAD+ oxidoreductase (deaminating) (EC 1.4.1.1), encoded by FG08443_1 or FG10893_1. KEGG R00396.
- H(+) + 3-sulfino-L-alanine ⇌ dioxygen + L-cysteine zwitterion in the intracellular. L-Cysteine:oxygen oxidoreductase (EC 1.13.11.20), encoded by FG09820_1. KEGG R00893.
- H(+) + L-cysteate(1-) ⇌ CO(2) + taurine in the intracellular. 3-Sulfo-L-alanine carboxy-lyase (taurine-forming) (EC 4.1.1.-, 4.1.1.15, 4.1.1.29), encoded by FG01572_1 or FG07023_1. KEGG R01682.
- H(+) + 3-sulfino-L-alanine ⇌ CO(2) + hypotaurine zwitterion in the intracellular. 3-Sulfino-L-alanine carboxy-lyase (EC 4.1.1.15, 4.1.1.29), encoded by FG01572_1 or FG07023_1. KEGG R02466.
- taurine + (5-L-Glutamyl)-peptide ⇌ a peptide + 5-Glutamyl-taurine in the intracellular. (5-L-glutamyl)-peptide:taurine 5-glutamyltransferase (EC 2.3.2.2), encoded by FG09141_1 or FG10859_1. KEGG R01687.
- acetyl phosphate(2-) + ADP ⇌ acetate + ATP in the intracellular. ATP:acetate phosphotransferase (EC 2.7.2.1, 2.7.2.15), encoded by FG01297_1. KEGG R00315.

Genes: FG04117_1, FG07174_1, FG01433_1, FG09820_1, FG01572_1, FG07023_1, FG09141_1, FG10859_1, FG01297_1, FG08443_1, FG10893_1